Organism: Aegilops tauschii
Source: MapMan bin assignment (PLAZA 5.0)

Genes assigned to this bin (1):
- AET6Gv20258000

MapMan bin: Protein modification > phosphorylation > protein kinase (WEE)
Identifier: 18.4.19
Parent bin: Protein modification > phosphorylation
